Fatty acid biosynthesis in Roseinatronobacter thiooxidans

Class: Lipid metabolism. Proteins placed by automatic annotation (unreviewed entries).

Member: enoyl-[acyl-carrier-protein] reductase (NADH) (EC 1.3.1.9). Genes: LY56_00657 (A0A2W7QMS1), LY56_00312 (A0A2W7SC28)
  a 2,3-saturated acyl-[ACP] + NAD(+) = a (2E)-enoyl-[ACP] + NADH + H(+) [RHEA:10240]
Member: beta-ketoacyl-[acyl-carrier-protein] synthase III (EC 2.3.1.180). Genes: fabH (LY56_00347, A0A2W7QX18)
  malonyl-[ACP] + acetyl-CoA + H(+) = 3-oxobutanoyl-[ACP] + CO2 + CoA [RHEA:12080]
Member: 3-hydroxyacyl-[acyl-carrier-protein] dehydratase (EC 4.2.1.59). Genes: LY56_00478 (A0A2W7QFZ5)
  a (3R)-hydroxyacyl-[ACP] = a (2E)-enoyl-[ACP] + H2O [RHEA:13097]
Member: 3-oxoacyl-[acyl-carrier-protein] reductase (EC 1.1.1.100). Genes: LY56_01846 (A0A2W7QKS3)
  a (3R)-hydroxyacyl-[ACP] + NADP(+) = a 3-oxoacyl-[ACP] + NADPH + H(+) [RHEA:17397]
Member: beta-ketoacyl-[acyl-carrier-protein] synthase I (EC 2.3.1.41); beta-ketoacyl-[acyl-carrier-protein] synthase II (EC 2.3.1.179). Genes: LY56_00222 (A0A2W7QHX6)
  a fatty acyl-[ACP] + malonyl-[ACP] + H(+) = a 3-oxoacyl-[ACP] + holo-[ACP] + CO2 [RHEA:22836]
  (9Z)-hexadecenoyl-[ACP] + malonyl-[ACP] + H(+) = 3-oxo-(11Z)-octadecenoyl-[ACP] + holo-[ACP] + CO2 [RHEA:55040]
Other members. Genes: acpP (LY56_01847, A0A2W7Q781), LY56_00946 (A0A2W7QE10)
